L-arginine biosynthesis in Sphingobium subterraneum

Class: Amino-acid biosynthesis. Proteins placed by automatic annotation (unreviewed entries).

Sub-pathway: N(2)-acetyl-L-ornithine from L-glutamate
Step 1 of 4: amino-acid N-acetyltransferase (EC 2.3.1.1); glutamate N-acetyltransferase (EC 2.3.1.35). Genes: argJ (FHS92_000874, A0A841IX00)
  L-glutamate + acetyl-CoA = N-acetyl-L-glutamate + CoA + H(+) [RHEA:24292]
  N(2)-acetyl-L-ornithine + L-glutamate = N-acetyl-L-glutamate + L-ornithine [RHEA:15349]
Step 2 of 4: acetylglutamate kinase (EC 2.7.2.8). Genes: argB (FHS92_001642, A0A841IZ23)
  N-acetyl-L-glutamate + ATP = N-acetyl-L-glutamyl 5-phosphate + ADP [RHEA:14629]
Step 3 of 4: N-acetyl-gamma-glutamyl-phosphate reductase (EC 1.2.1.38). Genes: argC (FHS92_000838, A0A841J4F4)
  N-acetyl-L-glutamate 5-semialdehyde + phosphate + NADP(+) = N-acetyl-L-glutamyl 5-phosphate + NADPH + H(+) [RHEA:21588]
Step 4 of 4: acetylornithine transaminase (EC 2.6.1.11). Genes: argD (FHS92_001493, A0A841IZC2)
  N(2)-acetyl-L-ornithine + 2-oxoglutarate = N-acetyl-L-glutamate 5-semialdehyde + L-glutamate [RHEA:18049]

Sub-pathway: carbamoyl phosphate from bicarbonate
Step 1 of 1: carbamoyl-phosphate synthase (glutamine-hydrolyzing) (EC 6.3.5.5). Genes: carA (FHS92_000165, A0A841J1P4)
  hydrogencarbonate + L-glutamine + 2 ATP + H2O = carbamoyl phosphate + L-glutamate + 2 ADP + phosphate + 2 H(+) [RHEA:18633]
  L-glutamine + H2O = L-glutamate + NH4(+) [RHEA:15889]
Step 1 of 1: carbamoyl-phosphate synthase (glutamine-hydrolyzing) (EC 6.3.5.5); carbamoyl-phosphate synthase (ammonia) (EC 6.3.4.16). Genes: carB (FHS92_000167, A0A841IW16)
  hydrogencarbonate + L-glutamine + 2 ATP + H2O = carbamoyl phosphate + L-glutamate + 2 ADP + phosphate + 2 H(+) [RHEA:18633]
  hydrogencarbonate + NH4(+) + 2 ATP = carbamoyl phosphate + 2 ADP + phosphate + 2 H(+) [RHEA:18029]

Sub-pathway: L-arginine from L-ornithine and carbamoyl phosphate
Step 2 of 3: argininosuccinate synthase (EC 6.3.4.5). Genes: argG (FHS92_001880, A0A841J7I6)
  L-citrulline + L-aspartate + ATP = 2-(N(omega)-L-arginino)succinate + AMP + diphosphate + H(+) [RHEA:10932]
Step 3 of 3: argininosuccinate lyase (EC 4.3.2.1). Genes: argH (FHS92_002596, A0A841J1M5)
  2-(N(omega)-L-arginino)succinate = fumarate + L-arginine [RHEA:24020]
